Organism: Nocardia brasiliensis ATCC 700358. Proteins placed by automatic annotation (unreviewed entries).

Member: pyridoxal 5'-phosphate synthase (glutamine hydrolyzing) (EC 4.3.3.6). Genes: pdxS (O3I_028915, K0F211)
  aldehydo-D-ribose 5-phosphate + D-glyceraldehyde 3-phosphate + L-glutamine = pyridoxal 5'-phosphate + L-glutamate + phosphate + 3 H2O + H(+) [RHEA:31507]
Member: pyridoxal 5'-phosphate synthase (glutamine hydrolyzing) (EC 4.3.3.6); glutaminase (EC 3.5.1.2). Genes: pdxT (O3I_028885, K0F8B6)
  aldehydo-D-ribose 5-phosphate + D-glyceraldehyde 3-phosphate + L-glutamine = pyridoxal 5'-phosphate + L-glutamate + phosphate + 3 H2O + H(+) [RHEA:31507]
  L-glutamine + H2O = L-glutamate + NH4(+) [RHEA:15889]

Pathway: pyridoxal 5'-phosphate biosynthesis (cofactor biosynthesis) in Nocardia brasiliensis ATCC 700358.
